Solute transport > primary active transport > V-type ATPase complex > assembly factor (VMA21)
Actinidia chinensis, MapMan bin assignment (PLAZA 5.0)

Identifier: 24.1.1.3
Parent bin: Solute transport > primary active transport > V-type ATPase complex

Genes assigned to this bin (1):
- Actinidia22429
